One subsystem of 196024.108 (emmamglass/ProbioticsAndWomensHealth), a genome-scale metabolic model of Aeromonas dhakensis: 6 reactions and 10 genes.
The model file names no subsystems; reactions are grouped by the subsystem or pathway that their identifiers have in BiGG, VMH, KEGG or MetaCyc, so a group may be only a fragment of its pathway.
The model names genes by KEGG entries, such as adh:CK627_18785. These are probably homologs, not this organism's own genes.

1. 3,4-Dihydroxyphenylglycolaldehyde Reductase, EC 1.1.1.1
   3,4-Dihydroxymandelaldehyde + NADH + H+ ⇌ 3,4-Dihydroxyphenylethyleneglycol + NAD  (cytosol)
   Genes: adh:CK627_18785 or reh:H16_B1699 or ahd:AI20_18430 or ahd:AI20_06375 or aha:AHA_1506

2. 3,4-Dihydroxy-L-Phenylalanine:Oxygen 4,5-Oxidoreductase (Recyclizing), EC 1.13.11.-, 1.13.11.29
   L-Dopa + O2 → 4-(L-Alanin-3-yl)-2-hydroxy-cis,cis-muconate 6-semialdehyde + H+  (cytosol)
   Genes: ahd:AI20_04380 or mtv:RVBD_0781

3. Homogentisate 1,2-dioxygenase, EC 1.13.11.5
   Homogentisate + O2 → 4-Maleylacetoacetate + H+  (cytosol)
   Genes: ahd:AI20_06145

4. 4-Maleylacetoacetate cis-trans-isomerase, EC 5.2.1.2
   4-Maleylacetoacetate ⇌ Fumarylacetoacetate  (cytosol)

5. 4-Fumarylacetoacetate fumarylhydrola, EC 3.7.1.2
   Fumarylacetoacetate + H2O → H+ + Fumarate + Acetoacetate  (cytosol)
   Genes: adh:CK627_12530

6. 3-Maleylpyruvate cis-trans-isomerase, EC 5.2.1.2, 5.2.1.4
   Maleylpyruvate ⇌ 3-Fumarylpyruvate  (cytosol)
   Genes: ahd:AI20_06155

Genes: adh:CK627_18785, reh:H16_B1699, ahd:AI20_18430, ahd:AI20_06375, aha:AHA_1506, adh:CK627_12530, ahd:AI20_04380, mtv:RVBD_0781, ahd:AI20_06145, ahd:AI20_06155

Subsystem: Tyrosine metabolism